Purine catabolism in Odoribacter splanchnicus ERR1203973
Subsystem of AGORA2 Odoribacter splanchnicus ERR1203973, a genome-scale metabolic model of Odoribacter splanchnicus ERR1203973, version 2.01. It holds 9 reactions and 8 genes.
Reactions are grouped by the subsystem they have in other AGORA2 strains.

- 5-amino-1-(5-phospho-D-ribosyl)imidazole-4-carboxylate + proton -> 5-amino-1-(5-phospho-D-ribosyl)imidazole + Carbon dioxide in the cytoplasm. 5aizc decarboxylase (EC 4.1.1.21), encoded by (ERR1203973.contigs.RAST.CDS.896 and unknown gene) or ERR1203973.contigs.RAST.CDS.896. MetaNetX MNXR81638.
- Water + IMP -> Inosine + hydrogenphosphate in the cytoplasm. 5-Nucleotidase (IMP) (EC 3.1.3.5, 3.1.3.99), encoded by ERR1203973.contigs.RAST.CDS.2795 or ERR1203973.contigs.RAST.CDS.2311 or ERR1203973.contigs.RAST.CDS.17. Rhea 27721; KEGG R01126; MetaNetX MNXR102030.
- Inosine + hydrogenphosphate <-> Hypoxanthine + alpha-D-Ribose 1-phosphate in the cytoplasm. Purine-Nucleoside Phosphorylase (Inosine) (EC 2.4.2.1, 2.4.2.15), encoded by ERR1203973.contigs.RAST.CDS.3776 or ERR1203973.contigs.RAST.CDS.1301. Rhea 27649; KEGG R01863; MetaNetX MNXR103347.
- Deoxyinosine + hydrogenphosphate <-> 2-Deoxy-D-ribose 1-phosphate + Hypoxanthine in the cytoplasm. Purine-Nucleoside Phosphorylase (Deoxyinosine) (EC 2.4.2.1, 2.4.2.4), encoded by ERR1203973.contigs.RAST.CDS.1301 or ERR1203973.contigs.RAST.CDS.3776. Rhea 27753; KEGG R02748; MetaNetX MNXR103348.
- 2-deoxyadenosine + hydrogenphosphate <-> 2-Deoxy-D-ribose 1-phosphate + Adenine in the cytoplasm. Purine-Nucleoside Phosphorylase (Deoxyadenosine) (EC 2.4.2.1), encoded by ERR1203973.contigs.RAST.CDS.1301 or ERR1203973.contigs.RAST.CDS.3776. Rhea 27745; KEGG R02557; MetaNetX MNXR103344.
- Deoxyguanosine + hydrogenphosphate <-> 2-Deoxy-D-ribose 1-phosphate + Guanine in the cytoplasm. Purine-Nucleoside Phosphorylase (Deoxyguanosine) (EC 2.4.2.1, 2.4.2.4), encoded by ERR1203973.contigs.RAST.CDS.1301 or ERR1203973.contigs.RAST.CDS.3776. Rhea 27741; KEGG R01969; MetaNetX MNXR103346.
- Guanine + Water + proton -> Ammonium + Xanthine in the cytoplasm. Guanine Deaminase (EC 3.5.4.3), encoded by ERR1203973.contigs.RAST.CDS.1937. Rhea 14668; KEGG R01676; MetaNetX MNXR100464.
- 5-Phospho-alpha-D-ribose 1-diphosphate + Xanthine -> Diphosphate + Xanthosine 5-phosphate in the cytoplasm. xanthine phosphoribosyltransferase (EC 2.4.2.22, 2.4.2.8), encoded by ERR1203973.contigs.RAST.CDS.897. KEGG R02142; MetaNetX MNXR105243.
- Guanosine + hydrogenphosphate <-> Guanine + alpha-D-Ribose 1-phosphate in the cytoplasm. Purine-Nucleoside Phosphorylase (Guanosine) (EC 2.4.2.1, 2.4.2.15), encoded by ERR1203973.contigs.RAST.CDS.1301 or ERR1203973.contigs.RAST.CDS.3776. Rhea 13236; KEGG R02147; MetaNetX MNXR103345.